Organism: Pseudodesulfovibrio senegalensis. Proteins placed by automatic annotation (unreviewed entries).

Sub-pathway: UDP from UMP (UMPK route)
Step 1 of 1: UMP kinase (EC 2.7.4.22). Genes: pyrH (F8A88_08100, A0A6N6N3H9)
  UMP + ATP = UDP + ADP [RHEA:24400]

Sub-pathway: CTP from UDP
Step 2 of 2: CTP synthase (glutamine hydrolyzing) (EC 6.3.4.2). Genes: pyrG (F8A88_05815, A0A6N6N679)
  UTP + L-glutamine + ATP + H2O = CTP + L-glutamate + ADP + phosphate + 2 H(+) [RHEA:26426]
  UTP + NH4(+) + ATP = CTP + ADP + phosphate + 2 H(+) [RHEA:16597]
  L-glutamine + H2O = L-glutamate + NH4(+) [RHEA:15889]

Pathway: CTP biosynthesis via de novo pathway (pyrimidine metabolism) in Pseudodesulfovibrio senegalensis.
